EMBL GEMs Altererythrobacter dongtanensis KCTC 22672: Folate Metabolism
Organism: Altererythrobacter dongtanensis KCTC 22672
12 reactions and 9 genes.
The model file names no subsystems; reactions are grouped by the subsystem or pathway that their identifiers have in BiGG, VMH, KEGG or MetaCyc, so a group may be only a fragment of its pathway.

- Nicotinamide adenine dinucleotide phosphate - reduced + Folate → 7,8-Dihydrofolate + Nicotinamide adenine dinucleotide phosphate in the cytosol. Folate reductase (EC 1.5.1.3), encoded by WP_067676197.1.
- Glycolaldehyde + H2O + Nicotinamide adenine dinucleotide → Glycolate + 2 H+ + Nicotinamide adenine dinucleotide - reduced in the cytosol. Glycolaldehyde dehydrogenase (EC 1.2.1.21), encoded by WP_067676579.1.
- ATP + 2 Amino 4 hydroxy 6 hydroxymethyl 7 8 dihydropteridine → AMP + H+ + 2 Amino 4 hydroxy 6 hydroxymethyl 7 8 dihydropteridine diphosphate in the cytosol. 2-amino-4-hydroxy-6-hydroxymethyldihydropteridine diphosphokinase, encoded by WP_067674937.1.
- 4-Aminobenzoate + 2 Amino 4 hydroxy 6 hydroxymethyl 7 8 dihydropteridine diphosphate → Dihydropteroate + Diphosphate in the cytosol. Dihydropteroate synthase (EC 2.5.1.15), encoded by WP_067674937.1 or WP_067678264.1.
- 5,10-Methylenetetrahydrofolate + Nicotinamide adenine dinucleotide phosphate ⇌ 5,10-Methenyltetrahydrofolate + Nicotinamide adenine dinucleotide phosphate - reduced in the cytosol. Methylenetetrahydrofolate dehydrogenase (NADP) (EC 1.5.1.5), encoded by WP_067676334.1.
- H2O + 5,10-Methenyltetrahydrofolate ⇌ 10-Formyltetrahydrofolate + H+ in the cytosol. Methenyltetrahydrofolate cyclohydrolase (EC 3.5.4.9), encoded by WP_067676334.1.
- 10-Formyltetrahydrofolate + H2O → Formate + H+ + 5,6,7,8-Tetrahydrofolate in the cytosol. Formyltetrahydrofolate deformylase (EC 3.5.1.10), encoded by WP_067680656.1.
- H2O + 5,10-Methenyltetrahydrofolate → 5-Formyltetrahydrofolate + H+ in the cytosol. Tetrahydrofolate aminomethyltransferase (EC 2.1.2.10), encoded by WP_067679622.1.
- 5-Formyltetrahydrofolate + H+ → H2O + 5,10-Methenyltetrahydrofolate in the cytosol. Aminomethyltransferase (EC 2.1.2.10), encoded by WP_067679382.1.
- 5-Formyltetrahydrofolate + L-Glutamate + H+ → 5,6,7,8-Tetrahydrofolate + N-Formyl-L-glutamate in the cytosol. 5-Formyltetrahydrofolate (EC 2.1.2.5), no gene assigned.
- 2 H+ + 5,10-Methylenetetrahydrofolate + Nicotinamide adenine dinucleotide - reduced → 5-Methyltetrahydrofolate + Nicotinamide adenine dinucleotide in the cytosol. 5,10-methylenetetrahydrofolate reductase (NADH) (EC 1.5.1.20), encoded by WP_067681593.1.
- H+ + 5,10-Methylenetetrahydrofolate + Nicotinamide adenine dinucleotide - reduced → 5-Methyltetrahydrofolate + Nicotinamide adenine dinucleotide in the cytosol. 5,10-methylenetetrahydrofolate reductase (NADH) (EC 1.5.1.20), encoded by WP_067681593.1.

Genes: WP_067674937.1, WP_067678264.1, WP_067676197.1, WP_067679382.1, WP_067680656.1, WP_067676579.1, WP_067676334.1, WP_067681593.1, WP_067679622.1